# Pyruvate metabolism - Rhizobium gallicum bv. gallicum
KEGG pathway rga00620
Organism: Rhizobium gallicum bv. gallicum (Prokaryotes > Bacteria > Alphaproteobacteria > Rhizobium)
The steps and any description are KEGG's general ones. This genome's genes are matched to them by orthology.
Class: Metabolism > Carbohydrate metabolism

[Pyruvate oxidation, pyruvate => acetyl-CoA (module M00307, complete in this genome)]
(1) Pyruvate + Thiamin diphosphate => 2-(alpha-Hydroxyethyl)thiamine diphosphate. Pyruvate + Thiamin diphosphate <=> 2-(alpha-Hydroxyethyl)thiamine diphosphate + CO2 (R00014, EC 1.2.4.1). Catalysed by pyruvate dehydrogenase E1 component subunit alpha: pdhA (RGR602_CH01827); pyruvate dehydrogenase E1 component subunit beta: pdhB (RGR602_CH01828).
(2) 2-(alpha-Hydroxyethyl)thiamine diphosphate + Enzyme N6-(lipoyl)lysine <=> [Dihydrolipoyllysine-residue acetyltransferase] S-acetyldihydrolipoyllysine + Thiamin diphosphate (R03270, EC 1.2.4.1). Catalysed by pyruvate dehydrogenase E1 component subunit alpha: pdhA; pyruvate dehydrogenase E1 component subunit beta: pdhB.
(3) [Dihydrolipoyllysine-residue acetyltransferase] S-acetyldihydrolipoyllysine <=> Acetyl-CoA + Enzyme N6-(dihydrolipoyl)lysine. Acetyl-CoA + Enzyme N6-(dihydrolipoyl)lysine <=> CoA + [Dihydrolipoyllysine-residue acetyltransferase] S-acetyldihydrolipoyllysine (R02569, EC 2.3.1.12). Catalysed by pyruvate dehydrogenase E2 component (dihydrolipoyllysine-residue acetyltransferase): pdhC (RGR602_CH01829).
- Alternative to steps 1-3: Pyruvate => Acetyl-CoA. Pyruvate + CoA + NAD+ <=> Acetyl-CoA + CO2 + NADH + H+ (R00209, EC 1.2.1.104). Catalysed by pyruvate dehydrogenase E1 component subunit alpha: pdhA; pyruvate dehydrogenase E1 component subunit beta: pdhB; dihydrolipoyl dehydrogenase: lpdA (RGR602_CH01832), RGR602_CH03803, lpdV (RGR602_PC01286); pyruvate dehydrogenase E2 component (dihydrolipoyllysine-residue acetyltransferase): pdhC.
(4) Enzyme N6-(dihydrolipoyl)lysine <=> Enzyme N6-(lipoyl)lysine. Enzyme N6-(dihydrolipoyl)lysine + NAD+ <=> Enzyme N6-(lipoyl)lysine + NADH + H+ (R07618, EC 1.8.1.4). Catalysed by dihydrolipoyl dehydrogenase: lpdA, RGR602_CH03803, lpdV.

[CAM (Crassulacean acid metabolism), light (module M00169, complete in this genome)]
(1) (S)-Malate <=> Pyruvate + CO2. (S)-Malate + NADP+ <=> Pyruvate + CO2 + NADPH + H+ (R00216, EC 1.1.1.40). Catalysed by malate dehydrogenase (oxaloacetate-decarboxylating)(NADP+): tme (RGR602_CH00419), RGR602_CH02139.
(2) Pyruvate <=> Phosphoenolpyruvate. ATP + Pyruvate + Orthophosphate <=> AMP + Phosphoenolpyruvate + Diphosphate (R00206, EC 2.7.9.1). Catalysed by pyruvate, orthophosphate dikinase: ppdK (RGR602_CH01042).

[Further reactions]
- Acetyl phosphate <=> Acetate. ATP + Acetate <=> ADP + Acetyl phosphate (R00315, EC 2.7.2.1). Catalysed by acetate kinase: ackA-2 (RGR602_CH03105), ackA-1 (RGR602_CH01624).
- Oxaloacetate <=> (S)-Malate. (S)-Malate + NAD+ <=> Oxaloacetate + NADH + H+ (R00342, EC 1.1.1.37). Catalysed by malate dehydrogenase: mdh (RGR602_CH03811).
- Phosphoenolpyruvate => Pyruvate. ATP + Pyruvate <=> ADP + Phosphoenolpyruvate (R00200, EC 2.7.1.40). Catalysed by pyruvate kinase: RGR602_CH03438.
- Acetyl phosphate => Acetate. Acetyl phosphate + H2O <=> Acetate + Orthophosphate (R00317, EC 3.6.1.7). Catalysed by acylphosphatase: acyP (RGR602_PC01919).
- Acetate <=> Acetyl adenylate. ATP + Acetate <=> Diphosphate + Acetyl adenylate (R00316, EC 6.2.1.1). Catalysed by acetyl-CoA synthetase: acsA-1 (RGR602_CH00670), RGR602_CH03693, acsA-2 (RGR602_CH04037).
- Acetyl adenylate <=> Acetyl-CoA. Acetyl adenylate + CoA <=> AMP + Acetyl-CoA (R00236, EC 6.2.1.1). Catalysed by acetyl-CoA synthetase: acsA-1, RGR602_CH03693, acsA-2.
- Acetyl-CoA => Acetoacetyl-CoA. 2 Acetyl-CoA <=> CoA + Acetoacetyl-CoA (R00238, EC 2.3.1.9). Catalysed by acetyl-CoA C-acetyltransferase: RGR602_PC01281, phbA-2 (RGR602_PB00364), phbA-1 (RGR602_CH03944), fadA (RGR602_CH00604).
- Acetyl-CoA => (S)-Malate. (S)-Malate + CoA <=> Acetyl-CoA + H2O + Glyoxylate (R00472, EC 2.3.3.9). Catalysed by malate synthase: glcB (RGR602_CH00053).
- Pyruvate => Oxaloacetate. ATP + Pyruvate + HCO3- <=> ADP + Orthophosphate + Oxaloacetate (R00344, EC 6.4.1.1). Catalysed by pyruvate carboxylase: pyc (RGR602_CH03959).
- Acetyl-CoA => Malonyl-CoA. ATP + Acetyl-CoA + HCO3- <=> ADP + Orthophosphate + Malonyl-CoA (R00742, EC 6.4.1.2). Catalysed by acetyl-CoA carboxylase, biotin carboxylase subunit: accC-1 (RGR602_CH01529), accC-2 (RGR602_PC01986); acetyl-CoA carboxylase carboxyl transferase subunit alpha: accA (RGR602_CH03750); acetyl-CoA carboxylase carboxyl transferase subunit beta: accD (RGR602_CH00021); acetyl-CoA carboxylase biotin carboxyl carrier protein: accB-1 (RGR602_CH01530), accB-2 (RGR602_PC01987); acetyl-CoA/propionyl-CoA/long-chain acyl-CoA carboxylase, biotin carboxylase, biotin carboxyl carrier protein: RGR602_PC01134.
- Acetyl-CoA <=> Acetate. Acetyl-CoA + Propanoate <=> Acetate + Propanoyl-CoA (R00928, EC 2.8.3.1). Catalysed by propionate CoA-transferase: RGR602_CH02579.
- Acetyl-CoA => alpha-Isopropylmalate. alpha-Isopropylmalate + CoA <=> Acetyl-CoA + 3-Methyl-2-oxobutanoic acid + H2O (R01213, EC 2.3.3.13). Catalysed by 2-isopropylmalate synthase: RGR602_CH01316, leuA (RGR602_CH02697).
- (R)-Lactate => Pyruvate. (R)-Lactate + 2 Ferricytochrome c <=> Pyruvate + 2 Ferrocytochrome c + 2 H+ (R00197, EC 1.1.2.4). Catalysed by D-lactate dehydrogenase (cytochrome): RGR602_PC00206, RGR602_CH02456.
- Oxaloacetate <=> Phosphoenolpyruvate. ATP + Oxaloacetate <=> ADP + Phosphoenolpyruvate + CO2 (R00341, EC 4.1.1.49). Catalysed by phosphoenolpyruvate carboxykinase (ATP): pckA (RGR602_CH00038).
- Phosphoenolpyruvate => Pyruvate. Nucleoside triphosphate + Pyruvate <=> NDP + Phosphoenolpyruvate (R02320, EC 2.7.1.40). Catalysed by pyruvate kinase: RGR602_CH03438.
- (S)-Malate <=> Fumarate. (S)-Malate <=> Fumarate + H2O (R01082, EC 4.2.1.2). Catalysed by fumarate hydratase, class I: fumA (RGR602_CH02157); fumarate hydratase, class II: fumC (RGR602_CH02155).
- (S)-Lactate => Pyruvate. (S)-Lactate + 2 Ferricytochrome c <=> Pyruvate + 2 Ferrocytochrome c + 2 H+ (R00196, EC 1.1.2.3). Catalysed by L-lactate dehydrogenase (cytochrome): lldD-2 (RGR602_PC00596), lldD-1 (RGR602_CH02766).
- Ethanol <=> Acetaldehyde. Ethanol + NADP+ <=> Acetaldehyde + NADPH + H+ (R00746, EC 1.1.1.2). Catalysed by alcohol dehydrogenase (NADP+): adhC (RGR602_CH02414).
- Acetaldehyde <=> Acetate. Acetaldehyde + NAD+ + H2O <=> Acetate + NADH + H+ (R00710, EC 1.2.1.3). Catalysed by aldehyde dehydrogenase (NAD+): RGR602_CH00669.
- Acetaldehyde <=> Acetate. Acetaldehyde + NADP+ + H2O <=> Acetate + NADPH + H+ (R00711, EC 1.2.1.-). Catalysed by aldehyde dehydrogenase: RGR602_PC01115.
- Ethanol <=> Acetaldehyde. Ethanol + NAD+ <=> Acetaldehyde + NADH + H+ (R00754, EC 1.1.1.1). Catalysed by alcohol dehydrogenase: RGR602_CH01117; S-(hydroxymethyl)glutathione dehydrogenase / alcohol dehydrogenase: adhI-4 (RGR602_PC02294), adhI-2 (RGR602_PC00928), adhI-3 (RGR602_PC01673), adhI-1 (RGR602_CH02029).
- (R)-S-Lactoylglutathione => (R)-Lactate. (R)-S-Lactoylglutathione + H2O <=> Glutathione + (R)-Lactate (R01736, EC 3.1.2.6). Catalysed by hydroxyacylglutathione hydrolase: gloB (RGR602_CH03733), RGR602_CH02637.
- (R)-Lactaldehyde <=> Methylglyoxal. (R)-Lactaldehyde + NAD+ <=> Methylglyoxal + NADH + H+ (R02527, EC 1.1.1.79). Catalysed by glyoxylate/hydroxypyruvate reductase: ghrA-2 (RGR602_CH00652), ghrA-1 (RGR602_CH00200).
- (R)-S-Lactoylglutathione <=> Methylglyoxal. (R)-S-Lactoylglutathione <=> Glutathione + Methylglyoxal (R02530, EC 4.4.1.5). Catalysed by lactoylglutathione lyase: gloA-2 (RGR602_CH01769), gloA-1 (RGR602_CH00503).

[Modules complete in this genome]
- Pyruvate oxidation, pyruvate => acetyl-CoA (M00307)
- CAM (Crassulacean acid metabolism), light (M00169)
